Organism: Paenirhizobium selenitireducens ATCC BAA-1503. Proteins placed by automatic annotation (unreviewed entries).

Sub-pathway: 5-aminolevulinate from glycine
Step 1 of 1: 5-aminolevulinate synthase (EC 2.3.1.37). Genes: RHIZ70_3478 (A0A376AJB3)
  succinyl-CoA + glycine + H(+) = 5-aminolevulinate + CO2 + CoA [RHEA:12921]

Sub-pathway: coproporphyrinogen-III from 5-aminolevulinate
Step 1 of 4: porphobilinogen synthase (EC 4.2.1.24). Genes: RHIZ70_3939 (A0A376AK88)
  2 5-aminolevulinate = porphobilinogen + 2 H2O + H(+) [RHEA:24064]
Step 2 of 4: hydroxymethylbilane synthase (EC 2.5.1.61). Genes: hemC (RHIZ70_3532, A0A376AJ90)
  4 porphobilinogen + H2O = hydroxymethylbilane + 4 NH4(+) [RHEA:13185]
Step 4 of 4: uroporphyrinogen decarboxylase (EC 4.1.1.37). Genes: hemE (RHIZ70_4469, A0A376ALR6)
  uroporphyrinogen III + 4 H(+) = coproporphyrinogen III + 4 CO2 [RHEA:19865]

Sub-pathway: protoporphyrinogen-IX from coproporphyrinogen-III (AdoMet route)
Step 1 of 1: coproporphyrinogen dehydrogenase (EC 1.3.98.3). Genes: RHIZ70_261 (A0A376AAR8), RHIZ70_3100 (A0A376AHR4)
  coproporphyrinogen III + 2 S-adenosyl-L-methionine = protoporphyrinogen IX + 2 5'-deoxyadenosine + 2 L-methionine + 2 CO2 [RHEA:15425]

Sub-pathway: protoporphyrinogen-IX from coproporphyrinogen-III (O2 route)
Step 1 of 1: coproporphyrinogen oxidase (EC 1.3.3.3). Genes: hemF (RHIZ70_136, A0A376A9M3)
  coproporphyrinogen III + O2 + 2 H(+) = protoporphyrinogen IX + 2 CO2 + 2 H2O [RHEA:18257]

Sub-pathway: protoporphyrin-IX from protoporphyrinogen-IX
Step 1 of 1. Genes: RHIZ70_4468 (A0A376AM03)
  protoporphyrinogen IX + 3 A = protoporphyrin IX + 3 AH2 [RHEA:62000]

Pathway: protoporphyrin-IX biosynthesis (porphyrin-containing compound metabolism) in Paenirhizobium selenitireducens ATCC BAA-1503.
